# Solute transport > carrier-mediated transport > MFS superfamily > DHA-1 family > phosphate transporter (PHT5)

Organism: Utricularia gibba
Source: MapMan bin assignment (PLAZA 5.0)

Genes assigned to this bin (2):
- unitig_21.g20362
- unitig_744.g24441

Identifier: 24.2.2.2.3
Parent bin: Solute transport > carrier-mediated transport > MFS superfamily > DHA-1 family
